Pathway: Cyanoamino acid metabolism - Trinickia violacea
KEGG pathway tvl00460
Organism: Trinickia violacea (Prokaryotes > Bacteria > Betaproteobacteria > Trinickia)
Derived from the reference map by orthology, which does not show that the pathway is active here.
Only part of this genome's gene assignments is listed here.
Class: Metabolism > Metabolism of other amino acids

[Reactions]
- alpha-Aminopropiononitrile => Alanine. alpha-Aminopropiononitrile + 2 H2O <=> Alanine + Ammonia (R03542, EC 3.5.5.1). Catalysed by nitrilase: FAZ95_12085, FAZ95_27810, FAZ95_28810.
- gamma-Amino-gamma-cyanobutanoate => Glutamate. gamma-Amino-gamma-cyanobutanoate + 2 H2O <=> Glutamate + Ammonia (R01887, EC 3.5.5.1). Catalysed by nitrilase: FAZ95_12085, FAZ95_27810, FAZ95_28810.
- L-Asparagine => L-Aspartate. L-Asparagine + H2O <=> L-Aspartate + Ammonia (R00485, EC 3.5.1.1). Catalysed by L-asparaginase: FAZ95_09625, FAZ95_10665; L-asparaginase / beta-aspartyl-peptidase: FAZ95_14645, FAZ95_25690.
- Glycine <=> L-Serine. 5,10-Methylenetetrahydrofolate + Glycine + H2O <=> Tetrahydrofolate + L-Serine (R00945, EC 2.1.2.1). Catalysed by glycine hydroxymethyltransferase: FAZ95_18240, FAZ95_23275, FAZ95_30345, FAZ95_35395.
